L-phenylalanine biosynthesis in Streptomyces coryli

Class: Amino-acid biosynthesis. Proteins placed by automatic annotation (unreviewed entries).

Sub-pathway: phenylpyruvate from prephenate
Step 1 of 1: prephenate dehydratase (EC 4.2.1.51). Genes: pheA (G5C51_25120, A0A6G4U7A4)
  prephenate + H(+) = 3-phenylpyruvate + CO2 + H2O [RHEA:21648]
